Pathway: Phenylalanine metabolism - Oscillibacter hominis
KEGG pathway ohi00360
Organism: Oscillibacter hominis (Prokaryotes > Bacteria > Clostridia > Oscillibacter)
Derived from the reference map by orthology, which does not show that the pathway is active here.
Only part of this genome's gene assignments is listed here.
Class: Metabolism > Amino acid metabolism

## Reactions
  Phenylpyruvate <=> L-Phenylalanine. L-Phenylalanine + 2-Oxoglutarate <=> Phenylpyruvate + L-Glutamate (R00694, EC 2.6.1.1). Catalysed by aspartate aminotransferase: H8790_08825.
